AMP biosynthesis via salvage pathway in Thermosipho atlanticus DSM 15807

Class: Purine metabolism. Proteins placed by automatic annotation (unreviewed entries).

Sub-pathway: AMP from ADP
Step 1 of 1: adenylate kinase (EC 2.7.4.3). Genes: adk (SAMN02745199_1299, A0A1M5TGK3)
  AMP + ATP = 2 ADP [RHEA:12973]

Sub-pathway: AMP from adenine
Step 1 of 1: adenine phosphoribosyltransferase (EC 2.4.2.7). Genes: apt (SAMN02745199_0950, A0A1M5SLW0)
  AMP + diphosphate = 5-phospho-alpha-D-ribose 1-diphosphate + adenine [RHEA:16609]
